Morganella morganii 11759
=========================

Carbohydrate-active enzymes of this genome, by CAZy family (locus or protein name [GenBank protein]).
Taxonomy ID: 582
Lineage: cellular organisms; Bacteria; Pseudomonadati; Pseudomonadota; Gammaproteobacteria; Enterobacterales; Morganellaceae; Morganella
Glycoside Hydrolases (GH) in 19 proteins; GlycosylTransferases (GT) in 30 proteins; Carbohydrate Esterases (CE) in 3 proteins; Auxiliary Activitys (AA) in 1 proteins; Carbohydrate-Binding Modules (CBM) in 3 proteins

GH2
  H4431_05580 (EbgA) [QUI28606.1]
GH3
  H4431_06690 (NagZ) [QUI28798.1]
  H4431_16530 [QUI27270.1]
GH23
  H4431_07970 [QUI29040.1]
  H4431_11860 (MltF) [QUI26421.1]
  H4431_14200 (MltC) [QUI26840.1]
  H4431_16275 (SltY) [QUI27226.1]
GH23+CBM50+CBM50
  H4431_14570 (MltD) [QUI26908.1]
GH24
  H4431_06885 [QUI28835.1]
  H4431_07175 [QUI28885.1]
  H4431_06275 [QUI28721.1]
  H4431_16910 [QUI27335.1]
  H4431_10935 [QUI26262.1]
GH32
  H4431_02950 (fragment) [QUI28122.1]
GH102
  H4431_15835 (MltA) [QUI27143.1]
GH103
  H4431_09775 [QUI26049.1]
GHnc
  H4431_10000 [QUI26092.1]
  H4431_02510 [QUI28044.1]
  H4431_06655 (MltG) [QUI28791.1]
GT2
  H4431_18130 [QUI29451.1]
  H4431_07830 [QUI29012.1]
  H4431_08035 (ArnC) [QUI29050.1]
  H4431_18110 [QUI27553.1]
  H4431_18010 [QUI27535.1]
GT4
  H4431_10765 [QUI26231.1]
  H4431_18095 [QUI27550.1]
  H4431_17990 [QUI27531.1]
  H4431_18090 [QUI27549.1]
GT9
  H4431_18075 (RfaF) [QUI27546.1]
  H4431_18080 (RfaC) [QUI27547.1]
  H4431_18100 (RfaQ) [QUI27551.1]
GT19
  H4431_15670 (LpxB) [QUI27111.1]
GT25
  H4431_03510 [QUI28227.1]
GT26
  H4431_01290 (RffM) [QUI27822.1]
GT28
  H4431_05135 (MurG) [QUI28526.1]
GT30
  H4431_18105 (WaaA) [QUI27552.1]
GT51
  H4431_00355 (MrcA) [QUI27658.1]
  H4431_03465 (MtgA) [QUI28219.1]
  H4431_14720 (MrcB) [QUI26935.1]
  H4431_03605 (PbpC) [QUI28246.1]
  H4431_11720 (PbpC) [QUI26394.1]
GT56
  H4431_01280 [QUI27820.1]
GT83
  H4431_08065 (ArnT) [QUI29055.1]
  H4431_08050 (ArnT) [QUI29053.1]
GT101
  H4431_18240 (fragment) [QUI27575.1]
GT119
  H4431_13650 (MrdB) [QUI26747.1]
  H4431_05130 (FtsW) [QUI28525.1]
GT120
  H4431_01285 (WzyE) [QUI27821.1]
GT121
  H4431_18125 [QUI27556.1]
CE9
  H4431_04700 (NagA) [QUI28444.1]
  H4431_13485 (NagA) [QUI26721.1]
CE11
  H4431_05165 (LpxC) [QUI28532.1]
AA10
  H4431_00165 [QUI27627.1]
CBM50
  H4431_09930 (MepM) [QUI29371.1]
  H4431_15510 (NlpD) [QUI27086.1]